One subsystem of 712710.42 (emmamglass/ProbioticsAndWomensHealth), a genome-scale metabolic model of Tannerella serpentiformis: 4 reactions and 1 gene.
The model file names no subsystems; reactions are grouped by the subsystem or pathway that their identifiers have in BiGG, VMH, KEGG or MetaCyc, so a group may be only a fragment of its pathway.

1. (-)-Limonene,NADPH:oxygen oxidoreductase (6-hydroxylating), EC 1.14.13.48
   Limonene + NADPH + O2 + H+ -> (-)-trans-Carveol + H2O + NADP  (cytosol)
   Genes: ag:AAC25032

2. Carveol Dehydrogenase, EC 1.1.1.243
   NADP + (-)-trans-Carveol <-> Carvol + NADPH + H+  (cytosol)
   Genes: ag:AAC25032

3. (-)-Limonene,NADPH:oxygen oxidoreductase (7-hydroxylating), EC 1.14.13.49
   NADPH + O2 + H+ + Limonene -> Perillyl alcohol + H2O + NADP  (cytosol)
   Genes: ag:AAC25032

4. Geranyl-Diphosphate Diphosphate-Lyase [Cyclizing, (-)-Endo-Fenchol-Forming], EC 4.2.3.10
   H2O + Geranyldiphosphate <-> Fenchyl alcohol + PPi + H+  (cytosol)

Subsystem: Monoterpenoid biosynthesis